Organism: Solidesulfovibrio magneticus RS-1, genome GCF_000010665.1 (Thermodesulfobacteriota); 5 of 13 orthologous groups of one pathway present.

- PanB, Ketopantoate hydroxymethyltransferase (COG0413; EC 2.1.2.11): DMR_RS12180 (WP_015861218.1, 290 aa)
  (6R)-5,10-methylene-5,6,7,8-tetrahydrofolate + 3-methyl-2-oxobutanoate + H2O = 2-dehydropantoate + (6S)-5,6,7,8-tetrahydrofolate
- PanC, Pantothenate synthetase (pantoate--beta-alanine ligase, AMP-forming) (COG0414; EC 6.3.2.1): DMR_RS19780 (WP_015862822.1, 285 aa)
  (R)-pantoate + beta-alanine + ATP = (R)-pantothenate + AMP + diphosphate + H(+)
- CoaBC, Phosphopantothenoylcysteine synthetase (COG0452; EC 4.1.1.36;EC 6.3.2.5): DMR_RS00035 (WP_012749592.1, 406 aa)
  N-[(R)-4-phosphopantothenoyl]-L-cysteine + H(+) = (R)-4'-phosphopantetheine + CO2; (R)-4'-phosphopantothenate + L-cysteine + CTP = N-[(R)-4-phosphopantothenoyl]-L-cysteine + CMP + diphosphate + H(+)
- CoaD, Phosphopantetheine adenylyltransferase (COG0669; EC 2.7.7.3): DMR_RS10315 (WP_015860847.1, 172 aa)
  (R)-4'-phosphopantetheine + ATP + H(+) = 3'-dephospho-CoA + diphosphate
- CoaE, Dephospho-CoA kinase (COG0237; EC 2.7.1.24): DMR_RS11275 (WP_015861033.1, 554 aa)
  3'-dephospho-CoA + ATP = ADP + CoA + H(+)
Not found in this genome: PanE (COG1893), PanD (COG0853), GadA (COG0076), aPPS (COG1701), CoaA (COG1072), PanK (COG5146), PoK (COG1829), CAB4 (COG1019)

Pathway or system: Pantothenate/CoA biosynthesis.
